One subsystem of 1389713.6 (emmamglass/ProbioticsAndWomensHealth), a genome-scale metabolic model of Mycobacterium paragordonae: 20 reactions and 38 genes.
The model file names no subsystems; reactions are grouped by the subsystem or pathway that their identifiers have in BiGG, VMH, KEGG or MetaCyc, so a group may be only a fragment of its pathway.
Identifiers like caer:CSV91_07250 are KEGG genes, often of other species, which seem to stand in for this genome's matching genes.

- Glycerate + ATP <-> ADP + H+ + 2-Phospho-D-glycerate in the cytosol. ATP:(R)-glycerate 2-phosphotransferase (EC 2.7.1.-, 2.7.1.165, 2.7.1.31), encoded by caer:CSV91_07250 or mtc:MT2261.
- beta-D-Glucose + NADP <-> Gluconolactone + NADPH + H+ in the cytosol. beta-D-Glucose:NADP+ 1-oxoreductase (EC 1.1.1.119, 1.1.1.47), encoded by bop:AXW83_14840 or bfz:BAU07_25140 or mfla:GO485_22695 or ptx:ABW99_09330.
- NAD + beta-D-Glucose <-> NADH + H+ + Gluconolactone in the cytosol. beta-D-Glucose:NAD+ 1-oxoreductase (EC 1.1.1.118, 1.1.1.47), encoded by bop:AXW83_14840 or bfz:BAU07_25140 or mfla:GO485_22695 or ptx:ABW99_09330.
- H2O + Gluconolactone <-> GLCN + H+ in the cytosol. D-Glucono-1,5-lactone lactonohydrolase (EC 3.1.1.17), encoded by mass:CR152_09365 or mpro:BJP34_11355 or buo:BRPE64_CCDS02980.
- ATP + GLCN <-> 6-Phospho-D-gluconate + ADP + H+ in the cytosol. Gluconokinase (EC 2.7.1.12), encoded by mdx:BTO20_17600 or ttk:TST_0022.
- NADP + 6-Phospho-D-gluconate <-> NADPH + CO2 + D-Ribulose5-phosphate in the cytosol. Phosphogluconate Dehydrogenase (Decarboxylating) (EC 1.1.1.351, 1.1.1.44), encoded by mchi:AN480_06855 or mkr:MKOR_00050 or snu:SPNA45_01674 or myo:OEM_25520.
- D-Ribulose5-phosphate <-> D-Xylulose5-phosphate in the cytosol. Erythrose-4-Phosphate Epimerase (EC 5.1.3.1), encoded by mfj:MFLOJ_11780 or mcht:MCHIJ_47270.
- D-Xylulose5-phosphate + alpha-D-Ribose 5-phosphate <-> Glyceraldehyde3-phosphate + Sedoheptulose7-phosphate in the cytosol. Transketolase (EC 2.2.1.1), encoded by mav:MAV_3327 or apv:Apar_0129 or mchi:AN480_28550.
- deoxyribose-5-phosphate <-> Acetaldehyde + Glyceraldehyde3-phosphate in the cytosol. 2-Deoxy-D-Ribose-5-Phosphate Acetaldehyde-Lyase (D-Glyceraldehyde-3-Phosphate-Forming) (EC 4.1.2.4), encoded by tid:Thein_0176 or mit:OCO_45650.
- Glyceraldehyde3-phosphate + Sedoheptulose7-phosphate <-> D-fructose-6-phosphate + D-Erythrose4-phosphate in the cytosol. Transaldolase (EC 2.2.1.2), encoded by mnv:MNVI_37370.
- D-Xylulose5-phosphate + D-Erythrose4-phosphate <-> Glyceraldehyde3-phosphate + 6-O-phosphonato-beta-D-fructofuranose in the cytosol. D-Fructose 6-phosphate:D-glyceraldehyde-3-phosphate glycolaldehyde transferase (EC 2.2.1.1), encoded by mav:MAV_3327 or apv:Apar_0129 or mchi:AN480_28550.
- Phosphate + D-Xylulose5-phosphate -> H2O + Glyceraldehyde3-phosphate + Acetylphosphate in the cytosol. D-Xylulose 5-Phosphate D-Glyceraldehyde-3-Phosphate-Lyase (Adding Phosphate; Acetyl-Phosphate-Forming) (EC 4.1.2.22, 4.1.2.9), encoded by mia:OCU_26710.
- ribose-5-phosphate <-> D-Ribulose5-phosphate in the cytosol. 5-phosphoribose isomerase (EC 5.3.1.6), encoded by pcay:FRD00_24375 or mmae:MMARE11_36960.
- H2O + 6-phospho-D-glucono-1-5-lactone <-> H+ + 6-Phospho-D-gluconate in the cytosol. 6-Phosphogluconolactonase (EC 3.1.1.31), encoded by mir:OCQ_32940.
- Q + ALPHA-D-GLUCOSE <-> Gluconolactone + QH2 in the cytosol. D-glucose:ubiquinone oxidoreductase (EC 1.1.5.2), encoded by plm:Plim_1972 or ppru:FDP22_18520.
- Ribose 1-phosphate <-> alpha-D-Ribose 5-phosphate in the cytosol. Phosphoglucomutase (EC 5.4.2.2, 5.4.2.7), encoded by salx:SALLE_v1c03860 or myo:OEM_38660.
- D-Ribose + ATP <-> ribose-5-phosphate + ADP + H+ in the cytosol. Ribokinase (EC 2.7.1.15), encoded by mmal:CKJ54_07730 or lne:FZC33_09500.
- ATP + ribose-5-phosphate <-> AMP + H+ + PRPP in the cytosol. 5-phosphoribose pyrophosphorylase (EC 2.7.6.1), encoded by msal:DSM43276_00889 or mit:OCO_10430.
- ADP + H+ + deoxyribose-5-phosphate <-> Thyminose + ATP in the cytosol. Deoxyribokinase (EC 2.7.1.15), encoded by mmal:CKJ54_07730 or lne:FZC33_09500.
- NADP + beta-D-Glucose 6-phosphate <-> 6-phospho-D-glucono-1-5-lactone + NADPH + H+ in the cytosol. 6-phosphoglucose dehydrogenase (EC 1.1.1.49), encoded by mkn:MKAN_07915 or mmal:CKJ54_14805 or mav:MAV_2733.

Genes: caer:CSV91_07250, mtc:MT2261, bop:AXW83_14840, bfz:BAU07_25140, mfla:GO485_22695, ptx:ABW99_09330, mass:CR152_09365, mpro:BJP34_11355, buo:BRPE64_CCDS02980, mfj:MFLOJ_11780, mcht:MCHIJ_47270, mdx:BTO20_17600, ttk:TST_0022, tid:Thein_0176, mit:OCO_45650, salx:SALLE_v1c03860, myo:OEM_38660, mchi:AN480_06855, mkr:MKOR_00050, snu:SPNA45_01674, myo:OEM_25520, mmal:CKJ54_07730, lne:FZC33_09500, pcay:FRD00_24375, mmae:MMARE11_36960, mkn:MKAN_07915, mmal:CKJ54_14805, mav:MAV_2733, msal:DSM43276_00889, mit:OCO_10430, plm:Plim_1972, ppru:FDP22_18520, mnv:MNVI_37370, mir:OCQ_32940, mav:MAV_3327, apv:Apar_0129, mchi:AN480_28550, mia:OCU_26710

Subsystem: Pentose phosphate pathway